Solute transport > carrier-mediated transport > APC superfamily > APC family > gamma-aminobutyric acid transporter (GABP)
Lolium perenne, MapMan bin assignment (PLAZA 5.0)

Identifier: 24.2.3.5.3
Parent bin: Solute transport > carrier-mediated transport > APC superfamily > APC family

Genes assigned to this bin (6):
V3.Lp_chr2_0G16946 V3.Lp_chr3_0G12918 V3.Lp_chr3_0G12942 V3.Lp_chr3_0G24008 V3.Lp_chr3_0G24010 V3.Lp_chr3_0G24016
